Regulon: AHYPO_015165 targets
Species: Amaranthus hypochondriacus
Database: PlantRegMap
Method: promoter scan with the factor's binding motif, no further support

Genes with the motif in their promoter (444):
AHYPO_000035, AHYPO_000054, AHYPO_000062, AHYPO_000079, AHYPO_000168, AHYPO_000185, AHYPO_000187, AHYPO_000346, AHYPO_000367, AHYPO_000564, AHYPO_000704, AHYPO_000741, AHYPO_000756, AHYPO_000767, AHYPO_000790, AHYPO_000837, AHYPO_000849, AHYPO_000864, AHYPO_000883, AHYPO_000889, AHYPO_001005, AHYPO_001055, AHYPO_001111, AHYPO_001131, AHYPO_001146,
AHYPO_001161, AHYPO_001190, AHYPO_001200, AHYPO_001203, AHYPO_001290, AHYPO_001365, AHYPO_001636, AHYPO_001808, AHYPO_001850, AHYPO_001868, AHYPO_001887, AHYPO_001888, AHYPO_001916, AHYPO_001942, AHYPO_001993, AHYPO_002052, AHYPO_002079, AHYPO_002125, AHYPO_002190, AHYPO_002223, AHYPO_002245, AHYPO_002361, AHYPO_002394, AHYPO_002429, AHYPO_002434,
AHYPO_002461, AHYPO_002475, AHYPO_002579, AHYPO_002588, AHYPO_002607, AHYPO_002622, AHYPO_002681, AHYPO_002751, AHYPO_002817, AHYPO_002893, AHYPO_002909, AHYPO_003135, AHYPO_003176, AHYPO_003311, AHYPO_003313, AHYPO_003329, AHYPO_003335, AHYPO_003336, AHYPO_003343, AHYPO_003468, AHYPO_003478, AHYPO_003499, AHYPO_003515, AHYPO_003594, AHYPO_003645,
AHYPO_003734, AHYPO_003754, AHYPO_003759, AHYPO_003814, AHYPO_003874, AHYPO_003919, AHYPO_004010, AHYPO_004088, AHYPO_004210, AHYPO_004225, AHYPO_004240, AHYPO_004420, AHYPO_004424, AHYPO_004434, AHYPO_004530, AHYPO_004576, AHYPO_004624, AHYPO_004756, AHYPO_004932, AHYPO_005058, AHYPO_005098, AHYPO_005190, AHYPO_005213, AHYPO_005238, AHYPO_005246,
AHYPO_005259, AHYPO_005264, AHYPO_005340, AHYPO_005403, AHYPO_005405, AHYPO_005464, AHYPO_005468, AHYPO_005475, AHYPO_005530, AHYPO_005566, AHYPO_005578, AHYPO_005617, AHYPO_005620, AHYPO_005680, AHYPO_005708, AHYPO_005730, AHYPO_005752, AHYPO_005812, AHYPO_005865, AHYPO_005980, AHYPO_006085, AHYPO_006150, AHYPO_006155, AHYPO_006186, AHYPO_006212,
AHYPO_006342, AHYPO_006468, AHYPO_006489, AHYPO_006493, AHYPO_006539, AHYPO_006542, AHYPO_006577, AHYPO_006727, AHYPO_006756, AHYPO_006816, AHYPO_006886, AHYPO_006965, AHYPO_006987, AHYPO_007003, AHYPO_007017, AHYPO_007025, AHYPO_007043, AHYPO_007055, AHYPO_007062, AHYPO_007095, AHYPO_007133, AHYPO_007188, AHYPO_007277, AHYPO_007453, AHYPO_007483,
AHYPO_007544, AHYPO_007719, AHYPO_007883, AHYPO_007979, AHYPO_008126, AHYPO_008206, AHYPO_008226, AHYPO_008257, AHYPO_008544, AHYPO_008551, AHYPO_008586, AHYPO_008655, AHYPO_008694, AHYPO_008696, AHYPO_008697, AHYPO_008737, AHYPO_008753, AHYPO_008866, AHYPO_008888, AHYPO_008892, AHYPO_008950, AHYPO_008963, AHYPO_008970, AHYPO_008981, AHYPO_009036,
AHYPO_009055, AHYPO_009066, AHYPO_009087, AHYPO_009129, AHYPO_009172, AHYPO_009203, AHYPO_009223, AHYPO_009231, AHYPO_009250, AHYPO_009288, AHYPO_009349, AHYPO_009457, AHYPO_009493, AHYPO_009496, AHYPO_009506, AHYPO_009519, AHYPO_009534, AHYPO_009576, AHYPO_009588, AHYPO_009744, AHYPO_009746, AHYPO_009750, AHYPO_009756, AHYPO_009770, AHYPO_009852,
AHYPO_009857, AHYPO_009976, AHYPO_010015, AHYPO_010118, AHYPO_010189, AHYPO_010292, AHYPO_010295, AHYPO_010300, AHYPO_010319, AHYPO_010325, AHYPO_010464, AHYPO_010476, AHYPO_010541, AHYPO_010774, AHYPO_010825, AHYPO_010848, AHYPO_010870, AHYPO_010893, AHYPO_010945, AHYPO_010959, AHYPO_010971, AHYPO_011012, AHYPO_011121, AHYPO_011146, AHYPO_011150,
AHYPO_011231, AHYPO_011243, AHYPO_011432, AHYPO_011494, AHYPO_011513, AHYPO_011547, AHYPO_011674, AHYPO_011676, AHYPO_011683, AHYPO_011778, AHYPO_011846, AHYPO_011849, AHYPO_011870, AHYPO_011885, AHYPO_011958, AHYPO_012000, AHYPO_012008, AHYPO_012020, AHYPO_012051, AHYPO_012054, AHYPO_012111, AHYPO_012210, AHYPO_012284, AHYPO_012369, AHYPO_012446,
AHYPO_012510, AHYPO_012555, AHYPO_012571, AHYPO_012584, AHYPO_012608, AHYPO_012652, AHYPO_012661, AHYPO_012689, AHYPO_012727, AHYPO_012880, AHYPO_012900, AHYPO_013083, AHYPO_013194, AHYPO_013209, AHYPO_013333, AHYPO_013386, AHYPO_013431, AHYPO_013480, AHYPO_013503, AHYPO_013567, AHYPO_013660, AHYPO_013729, AHYPO_013767, AHYPO_013814, AHYPO_013878,
AHYPO_013922, AHYPO_013957, AHYPO_014036, AHYPO_014046, AHYPO_014060, AHYPO_014078, AHYPO_014117, AHYPO_014132, AHYPO_014233, AHYPO_014354, AHYPO_014403, AHYPO_014448, AHYPO_014469, AHYPO_014494, AHYPO_014585, AHYPO_014586, AHYPO_014612, AHYPO_014640, AHYPO_014641, AHYPO_014654, AHYPO_014665, AHYPO_014705, AHYPO_014721, AHYPO_014750, AHYPO_014775,
AHYPO_014826, AHYPO_014870, AHYPO_014908, AHYPO_015028, AHYPO_015057, AHYPO_015144, AHYPO_015273, AHYPO_015277, AHYPO_015313, AHYPO_015375, AHYPO_015459, AHYPO_015514, AHYPO_015543, AHYPO_015570, AHYPO_015608, AHYPO_015691, AHYPO_015757, AHYPO_015765, AHYPO_015773, AHYPO_015877, AHYPO_015966, AHYPO_016202, AHYPO_016242, AHYPO_016308, AHYPO_016382,
AHYPO_016456, AHYPO_016496, AHYPO_016570, AHYPO_016643, AHYPO_016677, AHYPO_016678, AHYPO_016690, AHYPO_016716, AHYPO_016738, AHYPO_016823, AHYPO_016907, AHYPO_016953, AHYPO_016964, AHYPO_017049, AHYPO_017054, AHYPO_017057, AHYPO_017239, AHYPO_017349, AHYPO_017354, AHYPO_017368, AHYPO_017495, AHYPO_017517, AHYPO_017526, AHYPO_017542, AHYPO_017578,
AHYPO_017664, AHYPO_017681, AHYPO_017693, AHYPO_017741, AHYPO_017846, AHYPO_017884, AHYPO_017894, AHYPO_017902, AHYPO_017946, AHYPO_017955, AHYPO_017989, AHYPO_018009, AHYPO_018024, AHYPO_018063, AHYPO_018130, AHYPO_018158, AHYPO_018225, AHYPO_018281, AHYPO_018345, AHYPO_018354, AHYPO_018424, AHYPO_018538, AHYPO_018576, AHYPO_018607, AHYPO_018651,
AHYPO_018659, AHYPO_018687, AHYPO_018840, AHYPO_018888, AHYPO_018954, AHYPO_018965, AHYPO_019005, AHYPO_019011, AHYPO_019051, AHYPO_019100, AHYPO_019169, AHYPO_019349, AHYPO_019372, AHYPO_019613, AHYPO_019647, AHYPO_019787, AHYPO_019859, AHYPO_019904, AHYPO_019949, AHYPO_019987, AHYPO_020034, AHYPO_020126, AHYPO_020141, AHYPO_020145, AHYPO_020147,
AHYPO_020170, AHYPO_020198, AHYPO_020361, AHYPO_020572, AHYPO_020687, AHYPO_020773, AHYPO_020895, AHYPO_020896, AHYPO_020914, AHYPO_020953, AHYPO_020987, AHYPO_021042, AHYPO_021149, AHYPO_021170, AHYPO_021174, AHYPO_021188, AHYPO_021257, AHYPO_021323, AHYPO_021441, AHYPO_021471, AHYPO_021572, AHYPO_021578, AHYPO_021609, AHYPO_021797, AHYPO_021817,
AHYPO_021904, AHYPO_021916, AHYPO_022060, AHYPO_022071, AHYPO_022081, AHYPO_022211, AHYPO_022212, AHYPO_022221, AHYPO_022362, AHYPO_022564, AHYPO_022596, AHYPO_022625, AHYPO_022698, AHYPO_022762, AHYPO_022786, AHYPO_022841, AHYPO_022884, AHYPO_022890, AHYPO_022897
